# Amino acid metabolism > biosynthesis > aspartate family > aspartate-derived amino acids > methionine > salvage pathway > trifunctional methylthioribulose-1-phosphate dehydratase/enolase/phosphatase (DEP)

Organism: Oryza sativa ssp. indica
Source: MapMan bin assignment (PLAZA 5.0)

Genes assigned to this bin (1):
- OsR498G1120151800.01

Identifier: 4.1.2.2.6.4.4
Parent bin: Amino acid metabolism > biosynthesis > aspartate family > aspartate-derived amino acids > methionine > salvage pathway
